Organism: Glycine max
Source: PlantRegMap
Method: promoter scan with the factor's binding motif, no further support

Genes with the motif in their promoter (1580):
Glyma.18G209200, Glyma.09G129100, Glyma.13G299400, Glyma.18G174100, Glyma.14G134500, Glyma.17G055600, Glyma.04G054300, Glyma.06G208500, Glyma.19G156000, Glyma.15G175100, Glyma.10G121600, Glyma.U022200, Glyma.18G031400, Glyma.03G157200, Glyma.10G185400, Glyma.14G182500, Glyma.20G153400, Glyma.10G166600, Glyma.14G082800, Glyma.12G103600, Glyma.05G227100, Glyma.20G238400, Glyma.11G008900, Glyma.11G147600, Glyma.U011200,
Glyma.15G202500, Glyma.06G127900, Glyma.11G007900, Glyma.18G146600, Glyma.04G205100, Glyma.13G248400, Glyma.06G004800, Glyma.07G070400, Glyma.19G074800, Glyma.05G171700, Glyma.16G035800, Glyma.13G319500, Glyma.10G278800, Glyma.17G002500, Glyma.01G227700, Glyma.07G070100, Glyma.19G183300, Glyma.06G160600, Glyma.06G285000, Glyma.09G059600, Glyma.05G009700, Glyma.18G088700, Glyma.20G098600, Glyma.03G207100, Glyma.18G074100,
Glyma.08G082500, Glyma.11G132300, Glyma.09G205600, Glyma.07G051100, Glyma.13G359700, Glyma.19G098100, Glyma.08G365800, Glyma.02G203400, Glyma.11G254300, Glyma.14G190200, Glyma.19G073800, Glyma.04G150700, Glyma.20G097300, Glyma.18G195800, Glyma.05G210800, Glyma.05G243900, Glyma.13G300500, Glyma.01G146900, Glyma.17G006100, Glyma.04G221400, Glyma.10G155900, Glyma.18G086300, Glyma.11G178700, Glyma.12G240300, Glyma.02G244800,
Glyma.10G185600, Glyma.08G272400, Glyma.09G078800, Glyma.01G101900, Glyma.02G264100, Glyma.15G056600, Glyma.07G208800, Glyma.15G154200, Glyma.18G082700, Glyma.20G015100, Glyma.16G096600, Glyma.14G030200, Glyma.13G058200, Glyma.03G096100, Glyma.05G206200, Glyma.04G073100, Glyma.10G043700, Glyma.05G061700, Glyma.04G001400, Glyma.05G244100, Glyma.12G107200, Glyma.13G185300, Glyma.13G261200, Glyma.18G281700, Glyma.08G003300,
Glyma.13G150200, Glyma.11G154100, Glyma.11G196700, Glyma.11G167900, Glyma.08G027600, Glyma.15G261400, Glyma.11G191300, Glyma.02G068700, Glyma.05G046300, Glyma.08G044600, Glyma.06G296100, Glyma.04G114500, Glyma.06G275200, Glyma.20G203900, Glyma.18G232100, Glyma.18G174600, Glyma.04G164700, Glyma.09G244200, Glyma.14G058900, Glyma.03G013000, Glyma.11G037900, Glyma.03G166000, Glyma.07G134600, Glyma.15G251100, Glyma.18G074400,
Glyma.18G229000, Glyma.05G142300, Glyma.11G134100, Glyma.01G034500, Glyma.18G276300, Glyma.06G237500, Glyma.06G091900, Glyma.08G090500, Glyma.20G141300, Glyma.13G192200, Glyma.04G106400, Glyma.14G083200, Glyma.07G190900, Glyma.17G102600, Glyma.12G231800, Glyma.04G157800, Glyma.03G216300, Glyma.20G116600, Glyma.17G198700, Glyma.15G035500, Glyma.18G026400, Glyma.19G194500, Glyma.16G078200, Glyma.04G099000, Glyma.06G012400,
Glyma.02G114000, Glyma.20G106600, Glyma.09G246600, Glyma.11G117100, Glyma.08G017000, Glyma.04G024700, Glyma.05G248300, Glyma.03G026300, Glyma.U005100, Glyma.08G045100, Glyma.18G275100, Glyma.15G131500, Glyma.10G128900, Glyma.10G148600, Glyma.19G170000, Glyma.17G018800, Glyma.16G198500, Glyma.10G244800, Glyma.04G028600, Glyma.13G284300, Glyma.08G138200, Glyma.17G198400, Glyma.02G245400, Glyma.12G084900, Glyma.14G147900,
Glyma.10G272600, Glyma.20G205000, Glyma.14G213600, Glyma.17G085700, Glyma.14G131800, Glyma.05G234000, Glyma.16G204600, Glyma.01G027800, Glyma.06G160700, Glyma.19G209100, Glyma.10G092900, Glyma.06G250300, Glyma.09G090800, Glyma.11G147200, Glyma.10G024300, Glyma.01G204800, Glyma.18G184200, Glyma.03G181100, Glyma.13G085400, Glyma.07G073200, Glyma.16G047200, Glyma.08G124500, Glyma.18G057800, Glyma.02G006600, Glyma.18G185700,
Glyma.19G257400, Glyma.18G191800, Glyma.05G204300, Glyma.04G215600, Glyma.06G195700, Glyma.12G081400, Glyma.04G012600, Glyma.15G150700, Glyma.11G074700, Glyma.03G000700, Glyma.15G264600, Glyma.02G129500, Glyma.12G129700, Glyma.09G280900, Glyma.17G181400, Glyma.09G146800, Glyma.20G032800, Glyma.09G205400, Glyma.19G045600, Glyma.11G147700, Glyma.18G007500, Glyma.10G143100, Glyma.13G174200, Glyma.01G060100, Glyma.10G149700,
Glyma.15G212800, Glyma.09G255600, Glyma.05G043400, Glyma.20G186200, Glyma.15G179000, Glyma.11G096000, Glyma.17G176400, Glyma.11G194300, Glyma.08G308700, Glyma.12G098900, Glyma.08G160000, Glyma.02G301900, Glyma.01G200700, Glyma.10G162500, Glyma.18G045000, Glyma.03G081700, Glyma.18G177300, Glyma.11G216300, Glyma.18G107700, Glyma.05G002700, Glyma.11G214000, Glyma.08G287800, Glyma.20G095400, Glyma.08G301900, Glyma.18G192600,
Glyma.06G155100, Glyma.07G003600, Glyma.06G292800, Glyma.03G258400, Glyma.12G223500, Glyma.19G055100, Glyma.08G313400, Glyma.03G148700, Glyma.19G234600, Glyma.06G243200, Glyma.18G026000, Glyma.20G250100, Glyma.19G251400, Glyma.07G066100, Glyma.07G124000, Glyma.04G153300, Glyma.17G167200, Glyma.18G230500, Glyma.11G127300, Glyma.18G083200, Glyma.05G007000, Glyma.06G130200, Glyma.18G003600, Glyma.03G021100, Glyma.11G052100,
Glyma.11G055100, Glyma.10G025900, Glyma.13G328000, Glyma.09G197300, Glyma.06G071700, Glyma.13G252600, Glyma.08G211800, Glyma.07G071900, Glyma.04G008900, Glyma.08G354700, Glyma.16G104800, Glyma.15G135200, Glyma.02G105800, Glyma.16G026900, Glyma.15G003400, Glyma.18G018400, Glyma.16G136100, Glyma.20G147800, Glyma.05G046100, Glyma.11G088000, Glyma.05G118300, Glyma.17G028900, Glyma.10G234400, Glyma.08G229800, Glyma.16G067800,
Glyma.15G136600, Glyma.18G180400, Glyma.19G199300, Glyma.13G107100, Glyma.16G198700, Glyma.12G034800, Glyma.05G224700, Glyma.13G071700, Glyma.03G135900, Glyma.01G235000, Glyma.10G120000, Glyma.02G226600, Glyma.03G148800, Glyma.04G062000, Glyma.05G119600, Glyma.20G030600, Glyma.04G082700, Glyma.18G284900, Glyma.09G182300, Glyma.04G204500, Glyma.18G086200, Glyma.02G037900, Glyma.19G259600, Glyma.04G185700, Glyma.11G152300,
Glyma.13G234300, Glyma.11G004100, Glyma.17G033500, Glyma.02G297100, Glyma.13G334600, Glyma.18G281900, Glyma.16G119700, Glyma.19G253700, Glyma.19G187600, Glyma.02G064500, Glyma.07G050000, Glyma.19G110100, Glyma.13G171200, Glyma.11G231100, Glyma.04G214400, Glyma.02G000300, Glyma.03G168700, Glyma.09G082300, Glyma.04G088800, Glyma.05G129700, Glyma.06G045900, Glyma.06G124100, Glyma.06G297500, Glyma.04G204400, Glyma.05G198900,
Glyma.14G120900, Glyma.10G081400, Glyma.20G003900, Glyma.02G284000, Glyma.03G097300, Glyma.10G056800, Glyma.04G223700, Glyma.06G241000, Glyma.13G007300, Glyma.10G229600, Glyma.11G191200, Glyma.07G128400, Glyma.02G227900, Glyma.U009400, Glyma.19G009400, Glyma.06G006900, Glyma.05G125200, Glyma.14G063700, Glyma.20G117200, Glyma.12G065300, Glyma.03G059900, Glyma.09G204500, Glyma.06G172900, Glyma.09G057200, Glyma.04G187000,
Glyma.10G236800, Glyma.01G064900, Glyma.05G177500, Glyma.18G083800, Glyma.18G218400, Glyma.08G326700, Glyma.09G194000, Glyma.15G253000, Glyma.20G242900, Glyma.07G063200, Glyma.15G043200, Glyma.06G258000, Glyma.08G010500, Glyma.13G034500, Glyma.07G232300, Glyma.16G023000, Glyma.12G073900, Glyma.02G274000, Glyma.18G294700, Glyma.01G181400, Glyma.17G209000, Glyma.01G101100, Glyma.01G240500, Glyma.03G163900, Glyma.09G058600,
Glyma.08G323600, Glyma.17G013400, Glyma.09G073600, Glyma.15G140800, Glyma.03G236900, Glyma.16G026300, Glyma.15G088000, Glyma.14G056800, Glyma.03G194400, Glyma.13G088700, Glyma.12G223000, Glyma.10G132300, Glyma.20G132000, Glyma.12G201200, Glyma.19G052200, Glyma.03G019200, Glyma.13G346300, Glyma.13G164900, Glyma.20G084100, Glyma.01G119500, Glyma.U013600, Glyma.02G194200, Glyma.11G084600, Glyma.15G095700, Glyma.06G202600,
Glyma.08G280700, Glyma.15G219500, Glyma.20G141500, Glyma.20G125100, Glyma.04G048100, Glyma.10G292700, Glyma.03G023600, Glyma.03G138800, Glyma.18G189900, Glyma.09G237300, Glyma.01G022700, Glyma.17G200600, Glyma.03G082300, Glyma.14G112500, Glyma.06G000100, Glyma.19G165200, Glyma.13G095700, Glyma.09G031700, Glyma.17G003900, Glyma.02G242700, Glyma.12G193400, Glyma.03G146300, Glyma.13G066500, Glyma.01G161700, Glyma.19G029500,
Glyma.08G297000, Glyma.12G186900, Glyma.09G153400, Glyma.20G082300, Glyma.07G273700, Glyma.20G016300, Glyma.04G141400, Glyma.01G213500, Glyma.07G111500, Glyma.18G216800, Glyma.19G147000, Glyma.14G120700, Glyma.17G144800, Glyma.18G028100, Glyma.19G052400, Glyma.20G204800, Glyma.01G116600, Glyma.02G231200, Glyma.19G015400, Glyma.07G156900, Glyma.01G048700, Glyma.04G227900, Glyma.07G108000, Glyma.06G175500, Glyma.07G254600,
Glyma.19G018100, Glyma.02G115000, Glyma.01G171400, Glyma.08G323400, Glyma.04G052900, Glyma.10G223600, Glyma.13G273300, Glyma.12G061400, Glyma.20G041600, Glyma.05G031300, Glyma.08G247100, Glyma.18G083000, Glyma.16G207000, Glyma.04G199500, Glyma.08G098100, Glyma.07G107800, Glyma.10G161500, Glyma.09G042600, Glyma.08G259800, Glyma.02G132900, Glyma.18G130200, Glyma.05G030300, Glyma.08G258600, Glyma.06G096800, Glyma.09G154900,
Glyma.13G239100, Glyma.01G111200, Glyma.18G259500, Glyma.08G303900, Glyma.09G153900, Glyma.05G132700, Glyma.15G106900, Glyma.20G111300, Glyma.18G256200, Glyma.02G115100, Glyma.12G009900, Glyma.09G008700, Glyma.20G096100, Glyma.11G230200, Glyma.02G073700, Glyma.11G183900, Glyma.04G239800, Glyma.17G179700, Glyma.08G357200, Glyma.07G121400, Glyma.05G138200, Glyma.15G161200, Glyma.09G029400, Glyma.13G355700, Glyma.08G343700,
Glyma.13G028200, Glyma.10G106200, Glyma.07G194400, Glyma.08G087000, Glyma.04G094600, Glyma.02G198600, Glyma.19G124400, Glyma.03G154200, Glyma.01G040900, Glyma.09G038200, Glyma.19G002400, Glyma.11G080000, Glyma.18G086600, Glyma.16G097000, Glyma.03G042300, Glyma.10G061200, Glyma.11G052500, Glyma.18G135000, Glyma.07G033300, Glyma.15G066000, Glyma.14G011300, Glyma.15G127200, Glyma.12G169800, Glyma.08G327900, Glyma.13G230600,
Glyma.13G229900, Glyma.06G084500, Glyma.19G097900, Glyma.15G117000, Glyma.18G187400, Glyma.16G004400, Glyma.06G242100, Glyma.09G251500, Glyma.05G081500, Glyma.02G302800, Glyma.08G201000, Glyma.16G213600, Glyma.02G206600, Glyma.14G145500, Glyma.19G090500, Glyma.14G106000, Glyma.09G154300, Glyma.04G115200, Glyma.20G223900, Glyma.09G127300, Glyma.08G114700, Glyma.03G106000, Glyma.18G084000, Glyma.15G126500, Glyma.15G115500,
Glyma.13G067900, Glyma.11G067800, Glyma.10G200700, Glyma.07G028500, Glyma.08G209200, Glyma.14G078400, Glyma.02G049500, Glyma.16G214800, Glyma.06G114800, Glyma.14G121200, Glyma.18G088000, Glyma.06G208600, Glyma.13G036300, Glyma.08G343100, Glyma.20G245800, Glyma.19G216100, Glyma.01G010100, Glyma.01G170400, Glyma.08G014300, Glyma.18G055700, Glyma.06G216200, Glyma.16G132400, Glyma.14G014900, Glyma.07G241500, Glyma.01G043100,
Glyma.09G210000, Glyma.14G124100, Glyma.13G162300, Glyma.07G257500, Glyma.10G143300, Glyma.02G279500, Glyma.13G135400, Glyma.09G188800, Glyma.02G235700, Glyma.15G082600, Glyma.13G113100, Glyma.18G296100, Glyma.13G110700, Glyma.04G110100, Glyma.09G075100, Glyma.13G142800, Glyma.03G049900, Glyma.05G085500, Glyma.14G173400, Glyma.05G177000, Glyma.18G014300, Glyma.16G155900, Glyma.18G125300, Glyma.16G218700, Glyma.17G262300,
Glyma.03G013500, Glyma.06G158400, Glyma.17G215800, Glyma.07G095000, Glyma.06G265800, Glyma.06G321800, Glyma.17G186900, Glyma.18G194100, Glyma.19G120700, Glyma.U031100, Glyma.08G062700, Glyma.02G000600, Glyma.06G180400, Glyma.12G016800, Glyma.12G178300, Glyma.19G254700, Glyma.19G042600, Glyma.16G016700, Glyma.08G299200, Glyma.13G119300, Glyma.02G236200, Glyma.15G131000, Glyma.05G154600, Glyma.08G257800, Glyma.18G281500,
Glyma.04G007000, Glyma.13G030400, Glyma.20G044000, Glyma.19G211900, Glyma.15G098000, Glyma.10G139200, Glyma.13G071300, Glyma.02G169700, Glyma.04G013500, Glyma.12G042500, Glyma.16G200800, Glyma.05G075800, Glyma.17G000800, Glyma.02G008100, Glyma.15G225800, Glyma.19G055600, Glyma.04G107900, Glyma.14G212100, Glyma.19G261200, Glyma.03G142000, Glyma.16G207300, Glyma.03G008200, Glyma.20G089300, Glyma.02G304700, Glyma.08G065400,
Glyma.02G293100, Glyma.18G263000, Glyma.19G228000, Glyma.20G027300, Glyma.05G168700, Glyma.15G116300, Glyma.12G057800, Glyma.01G115400, Glyma.02G025200, Glyma.16G159400, Glyma.11G066900, Glyma.15G215800, Glyma.13G068700, Glyma.07G167600, Glyma.02G094700, Glyma.03G118500, Glyma.09G281100, Glyma.11G004800, Glyma.05G211600, Glyma.08G147000, Glyma.08G349200, Glyma.09G182900, Glyma.15G183100, Glyma.09G190600, Glyma.09G157200,
Glyma.17G070400, Glyma.09G166000, Glyma.07G121300, Glyma.15G249200, Glyma.11G181200, Glyma.16G208500, Glyma.17G167500, Glyma.08G100500, Glyma.11G180700, Glyma.15G104800, Glyma.10G169200, Glyma.15G038000, Glyma.05G200300, Glyma.08G104700, Glyma.12G050600, Glyma.10G047800, Glyma.13G294800, Glyma.12G004300, Glyma.20G168700, Glyma.10G288300, Glyma.02G160200, Glyma.13G119900, Glyma.05G021500, Glyma.09G261700, Glyma.17G218400,
Glyma.02G191300, Glyma.16G179300, Glyma.16G195300, Glyma.01G072900, Glyma.17G068500, Glyma.08G017900, Glyma.16G045900, Glyma.16G080300, Glyma.07G158300, Glyma.15G134900, Glyma.01G189300, Glyma.20G155000, Glyma.11G209300, Glyma.04G138100, Glyma.08G244600, Glyma.08G167300, Glyma.13G037600, Glyma.04G073600, Glyma.15G195400, Glyma.14G199500, Glyma.06G160500, Glyma.17G189700, Glyma.20G080700, Glyma.05G227800, Glyma.07G136400,
Glyma.07G241000, Glyma.10G198700, Glyma.07G036400, Glyma.10G143200, Glyma.03G177800, Glyma.01G164000, Glyma.10G165700, Glyma.10G186800, Glyma.01G224100, Glyma.03G230700, Glyma.10G259100, Glyma.06G216900, Glyma.08G067600, Glyma.19G039300, Glyma.05G112000, Glyma.11G060300, Glyma.19G200200, Glyma.10G007200, Glyma.03G074600, Glyma.18G086400, Glyma.06G037300, Glyma.04G108200, Glyma.10G090500, Glyma.10G093400, Glyma.14G203900,
Glyma.14G070400, Glyma.17G075300, Glyma.04G200300, Glyma.09G155000, Glyma.19G137100, Glyma.19G181300, Glyma.12G129300, Glyma.13G068400, Glyma.20G151000, Glyma.14G111200, Glyma.05G101600, Glyma.08G141600, Glyma.18G057100, Glyma.14G056700, Glyma.08G041600, Glyma.05G097200, Glyma.11G045600, Glyma.02G205200, Glyma.04G086600, Glyma.02G141300, Glyma.12G079200, Glyma.09G039200, Glyma.14G130500, Glyma.09G174200, Glyma.08G057500,
Glyma.14G166800, Glyma.08G310000, Glyma.06G067600, Glyma.06G168500, Glyma.13G221000, Glyma.06G030200, Glyma.12G086400, Glyma.18G222900, Glyma.10G015000, Glyma.17G072400, Glyma.10G212800, Glyma.02G122700, Glyma.14G052000, Glyma.08G250400, Glyma.05G229400, Glyma.18G288900, Glyma.11G223200, Glyma.01G081300, Glyma.13G204200, Glyma.03G043300, Glyma.11G098200, Glyma.16G027400, Glyma.17G212500, Glyma.15G193000, Glyma.03G089800,
Glyma.17G080600, Glyma.06G183000, Glyma.06G107400, Glyma.20G081800, Glyma.06G172200, Glyma.11G247900, Glyma.09G105400, Glyma.04G189400, Glyma.12G012100, Glyma.01G195700, Glyma.03G219200, Glyma.19G219800, Glyma.15G159800, Glyma.08G208900, Glyma.01G212800, Glyma.09G065300, Glyma.15G042400, Glyma.07G062500, Glyma.08G271800, Glyma.02G163200, Glyma.06G077500, Glyma.11G127400, Glyma.05G019500, Glyma.13G263600, Glyma.18G145400,
Glyma.19G215900, Glyma.15G268800, Glyma.14G193500, Glyma.08G050600, Glyma.03G100600, Glyma.08G056400, Glyma.09G226500, Glyma.06G288600, Glyma.18G121700, Glyma.08G357400, Glyma.02G148600, Glyma.05G184000, Glyma.15G043300, Glyma.03G094800, Glyma.19G040800, Glyma.15G254200, Glyma.13G143200, Glyma.11G192600, Glyma.10G178400, Glyma.11G059000, Glyma.02G300500, Glyma.03G095100, Glyma.07G089600, Glyma.05G189400, Glyma.16G104400,
Glyma.06G018100, Glyma.09G090100, Glyma.12G028400, Glyma.04G061700, Glyma.08G212300, Glyma.10G123100, Glyma.11G203400, Glyma.18G261500, Glyma.20G130400, Glyma.U035800, Glyma.14G151700, Glyma.13G105700, Glyma.14G111500, Glyma.15G143100, Glyma.14G040400, Glyma.15G014400, Glyma.18G132100, Glyma.16G107900, Glyma.01G215900, Glyma.03G112500, Glyma.11G001800, Glyma.05G114200, Glyma.09G208200, Glyma.15G041500, Glyma.05G085100,
Glyma.01G079900, Glyma.16G208800, Glyma.18G091300, Glyma.05G106700, Glyma.18G059800, Glyma.08G073300, Glyma.17G175700, Glyma.08G218900, Glyma.04G017700, Glyma.10G171500, Glyma.06G162600, Glyma.18G096000, Glyma.14G062500, Glyma.14G026200, Glyma.11G179000, Glyma.10G287900, Glyma.08G095700, Glyma.20G022800, Glyma.08G258700, Glyma.03G215200, Glyma.19G123000, Glyma.09G223000, Glyma.04G191900, Glyma.04G145200, Glyma.19G132400,
Glyma.18G106700, Glyma.19G238700, Glyma.12G206500, Glyma.04G032200, Glyma.01G198800, Glyma.20G087100, Glyma.02G137400, Glyma.15G255900, Glyma.12G024000, Glyma.05G157700, Glyma.16G117500, Glyma.16G001000, Glyma.06G175100, Glyma.09G279800, Glyma.07G243900, Glyma.05G169800, Glyma.16G205700, Glyma.16G182200, Glyma.11G006600, Glyma.17G211700, Glyma.20G026300, Glyma.18G228500, Glyma.09G131500, Glyma.15G075100, Glyma.12G173000,
Glyma.03G069500, Glyma.04G077200, Glyma.01G129300, Glyma.10G146600, Glyma.08G102700, Glyma.07G198700, Glyma.11G033200, Glyma.02G262500, Glyma.09G134700, Glyma.17G036500, Glyma.07G124800, Glyma.08G324500, Glyma.14G010100, Glyma.08G067900, Glyma.09G138200, Glyma.06G017900, Glyma.10G132000, Glyma.01G191300, Glyma.11G011500, Glyma.14G126800, Glyma.03G029700, Glyma.14G166400, Glyma.06G090800, Glyma.09G082600, Glyma.06G210900,
Glyma.15G035800, Glyma.03G259800, Glyma.02G174400, Glyma.15G065400, Glyma.12G199000, Glyma.17G052100, Glyma.19G097800, Glyma.08G295600, Glyma.13G353200, Glyma.08G185700, Glyma.02G193900, Glyma.17G145100, Glyma.08G007700, Glyma.07G255400, Glyma.07G020600, Glyma.01G034900, Glyma.18G159200, Glyma.15G097500, Glyma.06G163000, Glyma.15G235200, Glyma.11G055200, Glyma.17G058900, Glyma.03G124600, Glyma.13G263900, Glyma.07G147000,
Glyma.02G172100, Glyma.09G286400, Glyma.05G223900, Glyma.03G130300, Glyma.05G161800, Glyma.02G014800, Glyma.08G002400, Glyma.02G287400, Glyma.18G300000, Glyma.19G180100, Glyma.15G227900, Glyma.18G175100, Glyma.02G193500, Glyma.15G048800, Glyma.18G084400, Glyma.11G099600, Glyma.18G082200, Glyma.09G057500, Glyma.12G051900, Glyma.19G239000, Glyma.01G052200, Glyma.06G258300, Glyma.15G008100, Glyma.10G025800, Glyma.11G103000,
Glyma.11G141900, Glyma.08G196000, Glyma.18G224100, Glyma.06G156600, Glyma.03G220900, Glyma.18G091700, Glyma.18G278800, Glyma.16G070400, Glyma.09G173300, Glyma.14G051300, Glyma.01G023200, Glyma.18G299300, Glyma.02G208000, Glyma.02G217600, Glyma.19G020200, Glyma.15G128100, Glyma.15G027900, Glyma.17G172000, Glyma.12G069500, Glyma.08G324600, Glyma.03G150200, Glyma.14G113900, Glyma.14G090600, Glyma.15G159500, Glyma.13G036700,
Glyma.17G114200, Glyma.09G249900, Glyma.08G342100, Glyma.11G115300, Glyma.14G065100, Glyma.15G033200, Glyma.16G088900, Glyma.16G117700, Glyma.16G092400, Glyma.11G216900, Glyma.03G194900, Glyma.09G018200, Glyma.12G079700, Glyma.18G088400, Glyma.06G123600, Glyma.08G033600, Glyma.08G113100, Glyma.08G150400, Glyma.12G050300, Glyma.12G075500, Glyma.15G082000, Glyma.14G099100, Glyma.03G230600, Glyma.20G148900, Glyma.14G024400,
Glyma.U041100, Glyma.06G140600, Glyma.15G271200, Glyma.03G094900, Glyma.05G062200, Glyma.08G267800, Glyma.13G033700, Glyma.15G047000, Glyma.08G275200, Glyma.03G045200, Glyma.03G263400, Glyma.20G046300, Glyma.03G180900, Glyma.05G142700, Glyma.03G056600, Glyma.05G125800, Glyma.15G090400, Glyma.19G026200, Glyma.06G055000, Glyma.17G163700, Glyma.15G166100, Glyma.16G122300, Glyma.09G031300, Glyma.01G010700, Glyma.02G019800,
Glyma.02G100200, Glyma.19G215200, Glyma.07G048500, Glyma.14G034900, Glyma.20G158900, Glyma.02G306000, Glyma.03G026400, Glyma.18G017200, Glyma.03G097100, Glyma.07G151800, Glyma.20G107700, Glyma.05G120100, Glyma.17G008600, Glyma.01G071400, Glyma.18G125200, Glyma.03G094700, Glyma.09G228300, Glyma.09G262300, Glyma.08G199600, Glyma.05G019100, Glyma.10G046300, Glyma.08G082200, Glyma.11G083600, Glyma.08G285900, Glyma.12G132100,
Glyma.07G192100, Glyma.04G139800, Glyma.06G140400, Glyma.05G156100, Glyma.13G166600, Glyma.07G257300, Glyma.01G110400, Glyma.05G207100, Glyma.09G084800, Glyma.17G161300, Glyma.15G181200, Glyma.10G148200, Glyma.13G149700, Glyma.14G146400, Glyma.03G003700, Glyma.11G027300, Glyma.17G081000, Glyma.06G058600, Glyma.19G162100, Glyma.12G035900, Glyma.20G111700, Glyma.08G262600, Glyma.06G181200, Glyma.02G294900, Glyma.08G172300,
Glyma.11G101700, Glyma.03G206000, Glyma.09G045200, Glyma.18G083600, Glyma.05G000300, Glyma.19G209200, Glyma.12G081800, Glyma.14G107200, Glyma.03G254100, Glyma.13G135600, Glyma.U027200, Glyma.19G152100, Glyma.14G104300, Glyma.16G058000, Glyma.10G156300, Glyma.18G141100, Glyma.09G199100, Glyma.12G201100, Glyma.16G210700, Glyma.19G110000, Glyma.19G155500, Glyma.01G105600, Glyma.02G290000, Glyma.11G244300, Glyma.07G080000,
Glyma.02G297500, Glyma.05G084900, Glyma.17G146200, Glyma.09G235500, Glyma.07G264400, Glyma.20G139200, Glyma.15G010600, Glyma.04G250700, Glyma.11G219300, Glyma.18G125000, Glyma.06G172300, Glyma.09G072400, Glyma.02G052500, Glyma.20G183500, Glyma.20G101300, Glyma.08G085500, Glyma.02G107500, Glyma.08G254700, Glyma.12G183600, Glyma.05G164700, Glyma.12G182100, Glyma.11G090100, Glyma.18G285600, Glyma.12G006600, Glyma.08G201200,
Glyma.06G250500, Glyma.19G182300, Glyma.09G026000, Glyma.04G227000, Glyma.20G239700, Glyma.03G145200, Glyma.07G018600, Glyma.19G139800, Glyma.06G244600, Glyma.04G046200, Glyma.08G259900, Glyma.01G024600, Glyma.18G283200, Glyma.03G263600, Glyma.12G137500, Glyma.03G165100, Glyma.04G137100, Glyma.06G084300, Glyma.04G024100, Glyma.09G205300, Glyma.04G203600, Glyma.14G173100, Glyma.04G113800, Glyma.03G264300, Glyma.14G075400,
Glyma.06G112100, Glyma.05G099200, Glyma.16G097600, Glyma.02G080500, Glyma.17G127300, Glyma.08G241500, Glyma.17G137500, Glyma.17G030400, Glyma.08G099600, Glyma.09G158000, Glyma.18G069500, Glyma.19G174700, Glyma.02G206300, Glyma.16G056500, Glyma.12G001400, Glyma.06G260500, Glyma.13G004900, Glyma.17G158100, Glyma.17G062700, Glyma.10G156400, Glyma.07G166200, Glyma.15G126300, Glyma.10G039200, Glyma.05G025600, Glyma.01G120000,
Glyma.09G012700, Glyma.10G088200, Glyma.07G106200, Glyma.11G154700, Glyma.12G044500, Glyma.17G219500, Glyma.03G212300, Glyma.11G005000, Glyma.13G263400, Glyma.17G106200, Glyma.12G000700, Glyma.01G120400, Glyma.16G023300, Glyma.04G122000, Glyma.06G322400, Glyma.11G122300, Glyma.02G118500, Glyma.02G222400, Glyma.19G254400, Glyma.13G338800, Glyma.10G071500, Glyma.14G079600, Glyma.15G180300, Glyma.04G176800, Glyma.10G162000,
Glyma.13G105500, Glyma.04G184800, Glyma.15G214800, Glyma.06G298000, Glyma.18G286700, Glyma.13G009000, Glyma.18G086900, Glyma.02G144400, Glyma.09G195300, Glyma.08G080200, Glyma.03G149900, Glyma.07G132100, Glyma.17G170700, Glyma.16G079600, Glyma.04G213600, Glyma.13G148400, Glyma.12G068800, Glyma.04G166600, Glyma.13G109000, Glyma.13G318700, Glyma.02G105700, Glyma.05G194600, Glyma.10G237300, Glyma.12G093200, Glyma.10G114800,
Glyma.15G078000, Glyma.11G199900, Glyma.03G189700, Glyma.20G071100, Glyma.10G112300, Glyma.15G125300, Glyma.12G202700, Glyma.18G169300, Glyma.16G018000, Glyma.08G314300, Glyma.08G130400, Glyma.10G286600, Glyma.03G181600, Glyma.05G237100, Glyma.03G184000, Glyma.12G034900, Glyma.20G166600, Glyma.04G021100, Glyma.07G081300, Glyma.04G167100, Glyma.03G152500, Glyma.11G087400, Glyma.05G044100, Glyma.15G053100, Glyma.10G284200,
Glyma.06G264200, Glyma.13G084900, Glyma.06G201100, Glyma.05G183900, Glyma.14G036900, Glyma.19G043900, Glyma.12G050000, Glyma.08G112600, Glyma.08G338700, Glyma.19G159400, Glyma.15G217200, Glyma.08G186700, Glyma.19G011600, Glyma.17G157000, Glyma.07G258900, Glyma.14G197800, Glyma.08G074900, Glyma.18G036300, Glyma.20G021400, Glyma.18G069100, Glyma.01G086300, Glyma.10G026300, Glyma.20G237100, Glyma.05G133900, Glyma.10G156800,
Glyma.13G262800, Glyma.10G294600, Glyma.18G021700, Glyma.12G064500, Glyma.02G262400, Glyma.04G089200, Glyma.16G106000, Glyma.15G117600, Glyma.06G114300, Glyma.04G236600, Glyma.13G217300, Glyma.10G203600, Glyma.15G035300, Glyma.11G033300, Glyma.08G067000, Glyma.18G201700, Glyma.19G099600, Glyma.17G243000, Glyma.05G144100, Glyma.13G133300, Glyma.13G003100, Glyma.09G110800, Glyma.09G095600, Glyma.04G047700, Glyma.11G249500,
Glyma.17G243600, Glyma.05G173100, Glyma.16G092700, Glyma.18G106600, Glyma.08G039400, Glyma.01G189700, Glyma.14G188900, Glyma.06G186700, Glyma.10G121900, Glyma.13G076700, Glyma.07G066600, Glyma.02G153700, Glyma.10G156700, Glyma.08G000500, Glyma.03G153100, Glyma.08G200000, Glyma.08G175500, Glyma.05G026100, Glyma.12G155500, Glyma.20G094900, Glyma.05G012700, Glyma.04G220800, Glyma.18G201000, Glyma.17G064900, Glyma.04G027400,
Glyma.08G024300, Glyma.14G187000, Glyma.01G102500, Glyma.03G218100, Glyma.15G159600, Glyma.17G016900, Glyma.04G094000, Glyma.15G143300, Glyma.20G016100, Glyma.19G075400, Glyma.14G192600, Glyma.18G020500, Glyma.06G157400, Glyma.10G111200, Glyma.12G080000, Glyma.02G249200, Glyma.08G315800, Glyma.04G027700, Glyma.10G171100, Glyma.11G243600, Glyma.19G002900, Glyma.16G034700, Glyma.01G002700, Glyma.U002200, Glyma.15G051600,
Glyma.18G091800, Glyma.07G238800, Glyma.06G192000, Glyma.09G161700, Glyma.18G087000, Glyma.01G029400, Glyma.04G126300, Glyma.03G134800, Glyma.20G041000, Glyma.18G284200, Glyma.12G058100, Glyma.17G254700, Glyma.09G081600, Glyma.16G110400, Glyma.18G261900, Glyma.16G213900, Glyma.03G035300, Glyma.18G280300, Glyma.13G114900, Glyma.13G006400, Glyma.20G205500, Glyma.14G075800, Glyma.16G179500, Glyma.04G095300, Glyma.04G049000,
Glyma.14G214200, Glyma.01G132700, Glyma.03G219000, Glyma.19G003300, Glyma.03G121600, Glyma.11G239100, Glyma.06G163100, Glyma.10G242100, Glyma.15G001600, Glyma.16G063300, Glyma.12G107900, Glyma.01G107100, Glyma.13G336400, Glyma.01G237800, Glyma.02G196700, Glyma.17G051100, Glyma.19G066500, Glyma.08G308000, Glyma.13G041600, Glyma.19G195500, Glyma.15G018400, Glyma.03G115400, Glyma.16G121700, Glyma.18G188900, Glyma.13G328700,
Glyma.03G050900, Glyma.07G188700, Glyma.06G127200, Glyma.11G212100, Glyma.20G003200, Glyma.02G161500, Glyma.18G195600, Glyma.03G108900, Glyma.19G111700, Glyma.10G125500, Glyma.12G022400, Glyma.02G280300, Glyma.10G150100, Glyma.03G032000, Glyma.11G016300, Glyma.12G224000, Glyma.17G229700, Glyma.07G201100, Glyma.13G157100, Glyma.05G049900, Glyma.09G183300, Glyma.09G169400, Glyma.15G144800, Glyma.17G049600, Glyma.14G086900,
Glyma.13G259100, Glyma.07G081900, Glyma.17G034900, Glyma.11G148300, Glyma.12G031100, Glyma.09G265600, Glyma.18G240400, Glyma.07G117800, Glyma.15G117200, Glyma.13G140100, Glyma.13G118300, Glyma.14G183400, Glyma.09G214600, Glyma.17G239900, Glyma.09G012400, Glyma.20G120000, Glyma.12G182700, Glyma.06G119900, Glyma.12G047300, Glyma.07G139300, Glyma.05G038800, Glyma.05G200000, Glyma.01G175600, Glyma.18G287600, Glyma.12G020300,
Glyma.10G112900, Glyma.12G190200, Glyma.08G343300, Glyma.02G126800, Glyma.15G027600, Glyma.06G060200, Glyma.03G097900, Glyma.11G220200, Glyma.08G314400, Glyma.15G055300, Glyma.12G134500, Glyma.18G117800, Glyma.01G093000, Glyma.19G238500, Glyma.13G350200, Glyma.17G001800, Glyma.01G196100, Glyma.01G229100, Glyma.13G180100, Glyma.09G121100, Glyma.01G083900, Glyma.13G072500, Glyma.03G085400, Glyma.01G006500, Glyma.06G066200,
Glyma.18G021900, Glyma.19G060200, Glyma.07G054300, Glyma.16G099900, Glyma.07G007200, Glyma.01G109800, Glyma.03G258700, Glyma.19G013500, Glyma.05G098600, Glyma.08G203700, Glyma.14G200400, Glyma.06G119800, Glyma.01G056600, Glyma.08G084800, Glyma.01G087600, Glyma.18G027000, Glyma.17G048900, Glyma.02G108300, Glyma.20G014900, Glyma.15G047100, Glyma.10G019200, Glyma.11G226300, Glyma.07G127300, Glyma.19G011400, Glyma.02G095900,
Glyma.14G126900, Glyma.13G031200, Glyma.07G149600, Glyma.08G043600, Glyma.07G202100

Regulon: Glyma.06G174000 targets
